Galactose metabolism in Pontibacterium sinense

Class: Carbohydrate metabolism. Proteins placed by automatic annotation (unreviewed entries).

Member: UDP-glucose 4-epimerase (EC 5.1.3.2). Genes: galE (IOQ59_04070, A0A8J7FHY9)
  UDP-alpha-D-glucose = UDP-alpha-D-galactose [RHEA:22168]
